Butanoate metabolism in Pseudomonas syringae pv syringae B728a
Subsystem of EMBL GEMs Pseudomonas syringae pv syringae B728a, a genome-scale metabolic model of Pseudomonas syringae pv syringae B728a. It holds 3 reactions and 5 genes.
The model file names no subsystems; reactions are grouped by the subsystem or pathway that their identifiers have in BiGG, VMH, KEGG or MetaCyc, so a group may be only a fragment of its pathway.

1. R R  butanediol dehydrogenase (BTDD_RR), EC 1.1.1.4
   NAD+ + R R 2 3 Butanediol <-> H+ + NADH + R Acetoin  (cytosol)
   Genes: YP_235644.1

2. Acetoin dehydrogenase (ACTD), EC 1.1.1.303
   NAD+ + R Acetoin -> H+ + NADH + Diacetyl  (cytosol)
   Genes: YP_237878.1

3. HCO3 equilibration reaction (HCO3E), EC 4.2.1.1
   CO2 + H2O <-> H+ + Bicarbonate  (cytosol)
   Genes: YP_233398.1 or YP_233955.1 or YP_235351.1 (can also be spontaneous)

Genes: YP_237878.1, YP_235644.1, YP_233398.1, YP_233955.1, YP_235351.1